Selenocysteinyl-tRNA(Sec) biosynthesis in Methylobacterium durans

Class: Aminoacyl-tRNA biosynthesis. Proteins placed by automatic annotation (unreviewed entries).

Sub-pathway: L-seryl-tRNA(Sec) from L-serine and tRNA(Sec)
Step 1 of 1: serine--tRNA ligase (EC 6.1.1.11). Genes: serS (DK389_29325, A0A2U8WE98)
  tRNA(Ser) + L-serine + ATP = L-seryl-tRNA(Ser) + AMP + diphosphate + H(+) [RHEA:12292]
  tRNA(Sec) + L-serine + ATP = L-seryl-tRNA(Sec) + AMP + diphosphate + H(+) [RHEA:42580]

Sub-pathway: selenocysteinyl-tRNA(Sec) from L-seryl-tRNA(Sec) (bacterial route)
Step 1 of 1: L-seryl-tRNA(Sec) selenium transferase (EC 2.9.1.1). Genes: selA (DK389_21780, A0A2U8WFB2)
  L-seryl-tRNA(Sec) + selenophosphate + H(+) = L-selenocysteinyl-tRNA(Sec) + phosphate [RHEA:22728]
